Gut microbiome atlas model msp_0850: Exchange and demand reactions
Organism: unclassified Clostridiales 5 (metagenomic species pangenome msp_0850)
136 reactions.

Boundary reactions, boundary, both ways: Cl-; Cu2+; Mg; Ca2+; H2O; H2; Fe2+; fe3; L-Alanine; L-Arginine; L-Asparagine; L-Aspartate; L-Cysteine; L-Glutamate; L-Glutamine; L-Histidine; L-Isoleucine; L-Leucine; L-Lysine; L-Methionine; L-Phenylalanine; L-Threonine; L-Tryptophan; L-Tyrosine; L-Valine; Glycine; L-Proline; Mn2+; Co2+; Folate; H+; Zn2+; L-Serine.

Boundary reactions, boundary, closed by default: Sulfate; NH3; Nitrite; O2; H2S; Allantoin; Amylotriose; BIOT; Cytidine; Cytosine; D-Alanine; Deoxyguanosine; Deoxyinosine; Deoxyuridine; GLUM; Glycerol; GSH; Guanine; Homocysteine; L-Inositol; Ornithine; PPi; XAN; 5'-Deoxyadenosine; Calomide; Citrate; Cys-Gly; Dulcose; Glycolaldehyde; Maltohexaose; Methanol; N-Acetyl-D-glucosamine; Putrescine; Salicin; Sorbitol; Spermidine; Taurine; Thiamin; TRHL; Ursin; Oxidized glutathione; Adenine; Nicotinamide; 4-Hydroxybenzoate; D-Glutamate; N-Acetyl-D-mannosamine; Siroheme; Menaquinone 7; 2-Demethylmenaquinone 8; Menaquinone 8; Ubiquinone-8; Neu5Ac; Nicotinamide ribonucleotide; 1,2-Diacyl-sn-glycerol dioctadecanoyl; Oxalate; Arabinan; Amylose; Melitose; H2O2; NO; Sulfite; N2.

Boundary reactions, boundary, leaves the system: Biomass; Butyrate; D-Lactate; Ethanol; Formate; CO2; Acetate; Succinate; (S,S)-2,3-Butanediol; BDOH; Acetaldehyde; Choline; Acetoacetate; Fumarate; indol; Isovaleric acid.

Boundary reactions, boundary, enters the system: Phosphate; D-Glucose; Adenosine; AMP; Deoxyadenosine; D-Ribose; Heme; HYXN; Inosine; LACT; L-Arabinose; Maltose; Niacin; Pyridoxal; Riboflavin; Sucrose; Thyminose; Uracil; Uridine; PAN; D-Fructose; D-Mannose; beta D-Galactose; Starch; Melibiose.